Organism: Sutterella megalosphaeroides. Proteins placed by automatic annotation (unreviewed entries).

Sub-pathway: sn-glycerol 3-phosphate from glycerol
Step 1 of 1: glycerol kinase (EC 2.7.1.30). Genes: glpK (SUTMEG_03560, A0A2Z6I7R0)
  glycerol + ATP = sn-glycerol 3-phosphate + ADP + H(+) [RHEA:21644]

Pathway: glycerol degradation via glycerol kinase pathway (polyol metabolism) in Sutterella megalosphaeroides.
